Thiamine diphosphate biosynthesis in Lacibacter cauensis

Class: Cofactor biosynthesis. Proteins placed by automatic annotation (unreviewed entries).

Sub-pathway: thiamine diphosphate from thiamine phosphate
Step 1 of 1: thiamine-phosphate kinase (EC 2.7.4.16). Genes: thiL (IQ13_2664, A0A562SLS3)
  thiamine phosphate + ATP = thiamine diphosphate + ADP [RHEA:15913]
